Organism: Neotabrizicola shimadae N10, genome GCF_019623905.1 (Alphaproteobacteria); 9 of 12 orthologous groups of one pathway present.

- CpaA, Flp/Tad pilus assembly peptidase CpaA/TadV (COG4960): JO391_RS09430 (WP_220664281.1, 163 aa)
- CpaB, Flp/Tad pilus assembly protein CpaB/RcpC (COG3745): JO391_RS09385 (WP_220664272.1, 285 aa)
- CpaC, Flp/Tad pilus assembly secretin CpaC/RcpA (COG4964): JO391_RS09390 (WP_220664273.1, 466 aa)
- CpaE, Flp/Tad pilus assembly ATPase CpaE/TadZ, contains N-terminal REC/TadZ_N domain (COG4963): JO391_RS09400 (WP_220664275.1, 425 aa)
- CpaF, Flp/Tad pilus assembly ATPase CpaF/TadA (COG4962): JO391_RS09405 (WP_220664276.1, 486 aa), JO391_RS20230 (WP_220664711.1, 324 aa)
- TadB, Flp/Tad pilus assembly platform protein TadB (COG4965): JO391_RS09410 (WP_220664277.1, 322 aa)
- TadC, Flp/Tad pilus assembly platform protein TadC (COG2064): JO391_RS09415 (WP_220664278.1, 325 aa)
- TadD, Flp/Tad pilus assembly pilotin TadD, contains TPR repeats (COG5010): JO391_RS14735 (WP_220661207.1, 589 aa)
- TadE, Flp/Tad pilus assembly protein TadE/TadG (TadG includes C-terminal von Willebrand factor A (vWFA) domain) (COG4961): JO391_RS02965 (WP_220662719.1, 185 aa), JO391_RS02970 (WP_220662720.1, 178 aa), JO391_RS02975 (WP_220662721.1, 604 aa)
Not found in this genome: Flp (COG3847), RcpB (COG6008), TadF (COG6007)

Pathway or system: Flp/Tad pili.
